MapMan bin: Protein homeostasis > ubiquitin-proteasome system > N-degron pathways > Arg/N-degron pathway
Species: Actinidia chinensis
Database: MapMan bin assignment (PLAZA 5.0)
Identifier: 19.2.1.2
Parent bin: Protein homeostasis > ubiquitin-proteasome system > N-degron pathways
Child terms with annotated genes: Protein homeostasis > ubiquitin-proteasome system > N-degron pathways > Arg/N-degron pathway > N-terminal modification (10); Protein homeostasis > ubiquitin-proteasome system > N-degron pathways > Arg/N-degron pathway > Arg/N-recognin activities (3)

Protein homeostasis > ubiquitin-proteasome system > N-degron pathways > Arg/N-degron pathway > N-terminal modification (10):
Actinidia10951 Actinidia03932 Actinidia09328 Actinidia16064 Actinidia29693 Actinidia32338 Actinidia33574 Actinidia33931 Actinidia17535 Actinidia02704

Protein homeostasis > ubiquitin-proteasome system > N-degron pathways > Arg/N-degron pathway > Arg/N-recognin activities (3):
Actinidia09483, Actinidia11259, Actinidia23724
